A KEGG organism pathway
Organism: Actinomyces sp. Chiba101 (Prokaryotes > Bacteria > Actinomycetota > Actinomyces)
Projected from a reference pathway through KEGG orthologs, so not all of it need apply to this organism.

[Reaction sequence 1]
1. 5-Phospho-alpha-D-ribose 1-diphosphate + L-Glutamine => 5-Phosphoribosylamine. 5-Phosphoribosylamine + Diphosphate + L-Glutamate <=> L-Glutamine + 5-Phospho-alpha-D-ribose 1-diphosphate + H2O (R01072, EC 2.4.2.14). Catalysed by amidophosphoribosyltransferase: CHIBA101_0381.
2. 5-Phosphoribosylamine => 5'-Phosphoribosylglycinamide. ATP + 5-Phosphoribosylamine + Glycine <=> ADP + Orthophosphate + 5'-Phosphoribosylglycinamide (R04144, EC 6.3.4.13). Catalysed by phosphoribosylamine---glycine ligase: CHIBA101_0356.
3. 5'-Phosphoribosylglycinamide => 5'-Phosphoribosyl-N-formylglycinamide. Formate + ATP + 5'-Phosphoribosylglycinamide <=> ADP + Orthophosphate + 5'-Phosphoribosyl-N-formylglycinamide (R06974, EC 6.3.1.21). Catalysed by phosphoribosylglycinamide formyltransferase 2: CHIBA101_1199.
4. 5'-Phosphoribosyl-N-formylglycinamide => 2-(Formamido)-N1-(5'-phosphoribosyl)acetamidine. ATP + 5'-Phosphoribosyl-N-formylglycinamide + L-Glutamine + H2O <=> ADP + Orthophosphate + 2-(Formamido)-N1-(5'-phosphoribosyl)acetamidine + L-Glutamate (R04463, EC 6.3.5.3). Catalysed by phosphoribosylformylglycinamidine synthase subunit PurS: CHIBA101_0360; phosphoribosylformylglycinamidine synthase subunit PurQ / glutaminase: CHIBA101_0361; phosphoribosylformylglycinamidine synthase subunit PurL: CHIBA101_0363.
5. 2-(Formamido)-N1-(5'-phosphoribosyl)acetamidine => Aminoimidazole ribotide. ATP + 2-(Formamido)-N1-(5'-phosphoribosyl)acetamidine <=> ADP + Orthophosphate + Aminoimidazole ribotide (R04208, EC 6.3.3.1). Catalysed by phosphoribosylformylglycinamidine cyclo-ligase: CHIBA101_0382.
6. Aminoimidazole ribotide => 5-Carboxyamino-1-(5-phospho-D-ribosyl)imidazole. ATP + Aminoimidazole ribotide + HCO3- <=> ADP + Orthophosphate + 5-Carboxyamino-1-(5-phospho-D-ribosyl)imidazole (R07404, EC 6.3.4.18). Catalysed by 5-(carboxyamino)imidazole ribonucleotide synthase: CHIBA101_2011.
7. 5-Carboxyamino-1-(5-phospho-D-ribosyl)imidazole <=> 1-(5-Phospho-D-ribosyl)-5-amino-4-imidazolecarboxylate (R07405, EC 5.4.99.18). Catalysed by 5-(carboxyamino)imidazole ribonucleotide mutase: CHIBA101_2010.
8. 1-(5-Phospho-D-ribosyl)-5-amino-4-imidazolecarboxylate <=> 1-(5'-Phosphoribosyl)-5-amino-4-(N-succinocarboxamide)-imidazole. ATP + 1-(5-Phospho-D-ribosyl)-5-amino-4-imidazolecarboxylate + L-Aspartate <=> ADP + Orthophosphate + 1-(5'-Phosphoribosyl)-5-amino-4-(N-succinocarboxamide)-imidazole (R04591, EC 6.3.2.6). Catalysed by phosphoribosylaminoimidazole-succinocarboxamide synthase: CHIBA101_0357.
9. 1-(5'-Phosphoribosyl)-5-amino-4-(N-succinocarboxamide)-imidazole <=> 1-(5'-Phosphoribosyl)-5-amino-4-imidazolecarboxamide. 1-(5'-Phosphoribosyl)-5-amino-4-(N-succinocarboxamide)-imidazole <=> Fumarate + 1-(5'-Phosphoribosyl)-5-amino-4-imidazolecarboxamide (R04559, EC 4.3.2.2). Catalysed by adenylosuccinate lyase: CHIBA101_0041.
10. 1-(5'-Phosphoribosyl)-5-amino-4-imidazolecarboxamide => 1-(5'-Phosphoribosyl)-5-formamido-4-imidazolecarboxamide. 10-Formyltetrahydrofolate + 1-(5'-Phosphoribosyl)-5-amino-4-imidazolecarboxamide <=> Tetrahydrofolate + 1-(5'-Phosphoribosyl)-5-formamido-4-imidazolecarboxamide (R04560, EC 2.1.2.3). Catalysed by phosphoribosylaminoimidazolecarboxamide formyltransferase / IMP cyclohydrolase: CHIBA101_0780.
11. 1-(5'-Phosphoribosyl)-5-formamido-4-imidazolecarboxamide <=> IMP. IMP + H2O <=> 1-(5'-Phosphoribosyl)-5-formamido-4-imidazolecarboxamide (R01127, EC 3.5.4.10). Catalysed by phosphoribosylaminoimidazolecarboxamide formyltransferase / IMP cyclohydrolase: CHIBA101_0780.

[Reaction sequence 2]
1. IMP => Xanthosine 5'-phosphate. IMP + NAD+ + H2O <=> Xanthosine 5'-phosphate + NADH + H+ (R01130, EC 1.1.1.205). Catalysed by IMP dehydrogenase: CHIBA101_0650, CHIBA101_0652.
2. Xanthosine 5'-phosphate => GMP. ATP + Xanthosine 5'-phosphate + Ammonia <=> AMP + Diphosphate + GMP (R01230, EC 6.3.5.2). Catalysed by GMP synthase (glutamine-hydrolysing): CHIBA101_0682, CHIBA101_0687, CHIBA101_1064, CHIBA101_2274. Alternatively: ATP + Xanthosine 5'-phosphate + L-Glutamine + H2O <=> AMP + Diphosphate + GMP + L-Glutamate (R01231, EC 6.3.5.2). Catalysed by GMP synthase (glutamine-hydrolysing): CHIBA101_0682, CHIBA101_0687, CHIBA101_1064, CHIBA101_2274.
3. GMP <=> GDP. ATP + GMP <=> ADP + GDP (R00332, EC 2.7.4.8). Catalysed by guanylate kinase: CHIBA101_1293.
4. GDP <=> GTP. ATP + GDP <=> ADP + GTP (R00330, EC 2.7.4.6). Catalysed by nucleoside-diphosphate kinase: CHIBA101_1728.

[Reaction sequence 3]
1. IMP => N6-(1,2-Dicarboxyethyl)-AMP. GTP + IMP + L-Aspartate <=> GDP + Orthophosphate + N6-(1,2-Dicarboxyethyl)-AMP (R01135, EC 6.3.4.4). Catalysed by adenylosuccinate synthase: CHIBA101_0351.
2. N6-(1,2-Dicarboxyethyl)-AMP => AMP. N6-(1,2-Dicarboxyethyl)-AMP <=> Fumarate + AMP (R01083, EC 4.3.2.2). Catalysed by adenylosuccinate lyase: CHIBA101_0041.
3. AMP <=> ADP. ATP + AMP <=> 2 ADP (R00127, EC 2.7.4.3). Catalysed by adenylate kinase: CHIBA101_0618.
4. ADP <=> ATP. ATP + NDP <=> ADP + Nucleoside triphosphate (R00331, EC 2.7.4.6). Catalysed by nucleoside-diphosphate kinase: CHIBA101_1728.

[Reaction sequence 4]
1. ADP => dADP. dADP + Thioredoxin disulfide + H2O <=> Thioredoxin + ADP (R02017, EC 1.17.4.1). Catalysed by ribonucleoside-diphosphate reductase alpha chain: CHIBA101_2334; ribonucleoside-diphosphate reductase beta chain: CHIBA101_2323.
2. dADP <=> dATP. ATP + dADP <=> ADP + dATP (R01137, EC 2.7.4.6). Catalysed by nucleoside-diphosphate kinase: CHIBA101_1728.
3. New starting compound: GDP => dGDP. dGDP + Thioredoxin disulfide + H2O <=> GDP + Thioredoxin (R02019, EC 1.17.4.1). Catalysed by ribonucleoside-diphosphate reductase alpha chain: CHIBA101_2334; ribonucleoside-diphosphate reductase beta chain: CHIBA101_2323.
4. dGDP <=> dGTP. ATP + dGDP <=> ADP + dGTP (R01857, EC 2.7.4.6). Catalysed by nucleoside-diphosphate kinase: CHIBA101_1728.
5. New starting compound: CDP => dCDP. dCDP + Thioredoxin disulfide + H2O <=> Thioredoxin + CDP (R02024, EC 1.17.4.1). Catalysed by ribonucleoside-diphosphate reductase alpha chain: CHIBA101_2334; ribonucleoside-diphosphate reductase beta chain: CHIBA101_2323.
6. dCDP => dCTP. ATP + dCDP <=> ADP + dCTP (R02326, EC 2.7.4.6). Catalysed by nucleoside-diphosphate kinase: CHIBA101_1728.
7. New starting compound: UDP => dUDP. dUDP + Thioredoxin disulfide + H2O <=> Thioredoxin + UDP (R02018, EC 1.17.4.1). Catalysed by ribonucleoside-diphosphate reductase alpha chain: CHIBA101_2334; ribonucleoside-diphosphate reductase beta chain: CHIBA101_2323.
8. dUDP => dUTP. ATP + dUDP <=> ADP + dUTP (R02331, EC 2.7.4.6). Catalysed by nucleoside-diphosphate kinase: CHIBA101_1728.

[Further reactions]
  Adenosine => Inosine. Adenosine + H2O <=> Inosine + Ammonia (R01560, EC 3.5.4.4). Catalysed by adenosine deaminase: CHIBA101_0554; purine-nucleoside/S-methyl-5'-thioadenosine phosphorylase / adenosine deaminase: CHIBA101_0987.
  Inosine <=> Hypoxanthine. Inosine + Orthophosphate <=> Hypoxanthine + alpha-D-Ribose 1-phosphate (R01863, EC 2.4.2.1). Catalysed by purine-nucleoside phosphorylase: CHIBA101_2275; purine-nucleoside/S-methyl-5'-thioadenosine phosphorylase / adenosine deaminase: CHIBA101_0987.
  (S)-Allantoin <=> Allantoate. (S)-Allantoin + H2O <=> Allantoate (R02425, EC 3.5.2.5). Catalysed by allantoinase: CHIBA101_2392.
  Guanosine <=> Guanine. Guanosine + Orthophosphate <=> Guanine + alpha-D-Ribose 1-phosphate (R02147, EC 2.4.2.1). Catalysed by purine-nucleoside phosphorylase: CHIBA101_2275; purine-nucleoside/S-methyl-5'-thioadenosine phosphorylase / adenosine deaminase: CHIBA101_0987.
  D-Ribose 5-phosphate => 5-Phospho-alpha-D-ribose 1-diphosphate. ATP + D-Ribose 5-phosphate <=> AMP + 5-Phospho-alpha-D-ribose 1-diphosphate (R01049, EC 2.7.6.1). Catalysed by ribose-phosphate pyrophosphokinase: CHIBA101_2147.
  1-(5'-Phosphoribosyl)-5-amino-4-imidazolecarboxamide <=> 5-Amino-4-imidazolecarboxyamide. 1-(5'-Phosphoribosyl)-5-amino-4-imidazolecarboxamide + Diphosphate <=> 5-Amino-4-imidazolecarboxyamide + 5-Phospho-alpha-D-ribose 1-diphosphate (R04378, EC 2.4.2.7). Catalysed by adenine phosphoribosyltransferase: CHIBA101_1355.
  Hypoxanthine => IMP. IMP + Diphosphate <=> Hypoxanthine + 5-Phospho-alpha-D-ribose 1-diphosphate (R01132, EC 2.4.2.8). Catalysed by hypoxanthine phosphoribosyltransferase: CHIBA101_0477.
  Adenine <=> Deoxyadenosine. Deoxyadenosine + Orthophosphate <=> Adenine + 2-Deoxy-D-ribose 1-phosphate (R02557, EC 2.4.2.1). Catalysed by purine-nucleoside phosphorylase: CHIBA101_2275.
  dAMP <=> dADP. ATP + dAMP <=> ADP + dADP (R01547, EC 2.7.4.3). Catalysed by adenylate kinase: CHIBA101_0618.
  Deoxyadenosine => Deoxyinosine. Deoxyadenosine + H2O <=> Deoxyinosine + Ammonia (R02556, EC 3.5.4.4). Catalysed by adenosine deaminase: CHIBA101_0554.
  Deoxyinosine <=> Hypoxanthine. Deoxyinosine + Orthophosphate <=> Hypoxanthine + 2-Deoxy-D-ribose 1-phosphate (R02748, EC 2.4.2.1). Catalysed by purine-nucleoside phosphorylase: CHIBA101_2275.
  AMP <=> Adenine. AMP + Diphosphate <=> Adenine + 5-Phospho-alpha-D-ribose 1-diphosphate (R00190, EC 2.4.2.7). Catalysed by adenine phosphoribosyltransferase: CHIBA101_1355.
  Inosine => Hypoxanthine. Inosine + H2O <=> Hypoxanthine + D-Ribose (R01770, EC 3.2.2.2). Catalysed by inosine/uridine nucleosidase: CHIBA101_2317.
  Adenosine <=> Adenine. Adenosine + Orthophosphate <=> Adenine + alpha-D-Ribose 1-phosphate (R01561, EC 2.4.2.1). Catalysed by purine-nucleoside phosphorylase: CHIBA101_2275; purine-nucleoside/S-methyl-5'-thioadenosine phosphorylase / adenosine deaminase: CHIBA101_0987.
  Xanthine => Xanthosine 5'-phosphate. Xanthosine 5'-phosphate + Diphosphate <=> Xanthine + 5-Phospho-alpha-D-ribose 1-diphosphate (R02142, EC 2.4.2.8). Catalysed by hypoxanthine phosphoribosyltransferase: CHIBA101_0477.
  Xanthosine <=> Xanthine. Xanthosine + Orthophosphate <=> Xanthine + alpha-D-Ribose 1-phosphate (R02297, EC 2.4.2.1). Catalysed by purine-nucleoside phosphorylase: CHIBA101_2275.
  (S)-Allantoin <=> (R)(-)-Allantoin (R03925, EC 5.1.99.3). Catalysed by allantoin racemase: CHIBA101_2395.
  Carbamoyl phosphate => HCO3- + Ammonia. ATP + Ammonia + HCO3- <=> ADP + Carbamoyl phosphate + H2O (R00150, EC 2.7.2.2). Catalysed by carbamate kinase: CHIBA101_0265, CHIBA101_2394.
  Allantoate => Carbamoyl phosphate + (S)-Ureidoglycine. Allantoate + Orthophosphate <=> (S)-Ureidoglycine + Carbamoyl phosphate (R12703, EC 2.1.3.16). Catalysed by ureidoglycine carbamoyltransferase: CHIBA101_2391.
  ADP => P1,P4-Bis(5'-adenosyl)tetraphosphate. ADP + ATP <=> Orthophosphate + P1,P4-Bis(5'-adenosyl)tetraphosphate (R00126, EC 2.7.7.53). Catalysed by ATP adenylyltransferase: CHIBA101_1369.
  ATP => 3',5'-Cyclic AMP. ATP <=> 3',5'-Cyclic AMP + Diphosphate (R00089, EC 4.6.1.1). Catalysed by adenylate cyclase: CHIBA101_2018.
  ATP => dATP. ATP + Formate <=> dATP + CO2 + H2O (R11634, EC 1.1.98.6). Catalysed by ribonucleoside-triphosphate reductase (formate): CHIBA101_0149.
  GMP => IMP. IMP + Ammonia + NADP+ <=> GMP + NADPH + H+ (R01134, EC 1.7.1.7). Catalysed by GMP reductase: CHIBA101_0101.
  Guanine => GMP. GMP + Diphosphate <=> Guanine + 5-Phospho-alpha-D-ribose 1-diphosphate (R01229, EC 2.4.2.8). Catalysed by hypoxanthine phosphoribosyltransferase: CHIBA101_0477.
  dGTP => dGMP. dGTP + H2O <=> dGMP + Diphosphate (R01855, EC 3.6.1.-). Catalysed by XTP/dITP diphosphohydrolase: CHIBA101_1651.
  dGMP <=> dGDP. ATP + dGMP <=> ADP + dGDP (R02090, EC 2.7.4.8). Catalysed by guanylate kinase: CHIBA101_1293.
  N6-Succino-2-amino-2'-deoxyadenylate => dZMP. N6-Succino-2-amino-2'-deoxyadenylate <=> dZMP + Fumarate (R12851, EC 4.3.2.2). Catalysed by adenylosuccinate lyase: CHIBA101_0041.
  dZMP => dZDP. dZMP + ATP <=> dZDP + ADP (R12852, EC 2.7.4.8). Catalysed by guanylate kinase: CHIBA101_1293.
  dZDP => dZTP. dZDP + ATP <=> dZTP + ADP (R12853, EC 2.7.4.6). Catalysed by nucleoside-diphosphate kinase: CHIBA101_1728.
  Deoxyguanosine <=> Guanine. Deoxyguanosine + Orthophosphate <=> Guanine + 2-Deoxy-D-ribose 1-phosphate (R01969, EC 2.4.2.1). Catalysed by purine-nucleoside phosphorylase: CHIBA101_2275.
  dGTP => Deoxyguanosine. dGTP + H2O <=> Deoxyguanosine + Triphosphate (R01856, EC 3.1.5.1). Catalysed by dGTPase: CHIBA101_1434.
  GTP => Guanosine 3'-diphosphate 5'-triphosphate. ATP + GTP <=> AMP + Guanosine 3'-diphosphate 5'-triphosphate (R00429, EC 2.7.6.5). Catalysed by GTP diphosphokinase / guanosine-3',5'-bis(diphosphate) 3'-diphosphatase: CHIBA101_1354.
  Guanosine 3'-diphosphate 5'-triphosphate <=> Guanosine 3',5'-bis(diphosphate). Guanosine 3'-diphosphate 5'-triphosphate + H2O <=> Guanosine 3',5'-bis(diphosphate) + Orthophosphate (R03409, EC 3.6.1.11, 3.6.1.40). Catalysed by exopolyphosphatase / guanosine-5'-triphosphate,3'-diphosphate pyrophosphatase: CHIBA101_2138.
  Guanosine 3',5'-bis(diphosphate) <=> GDP. Guanosine 3',5'-bis(diphosphate) + H2O <=> GDP + Diphosphate (R00336, EC 3.1.7.2). Catalysed by GTP diphosphokinase / guanosine-3',5'-bis(diphosphate) 3'-diphosphatase: CHIBA101_1354.
  GTP => 3',5'-Cyclic GMP. GTP <=> 3',5'-Cyclic GMP + Diphosphate (R00434, EC 4.6.1.1). Catalysed by adenylate cyclase: CHIBA101_2018.
  GTP => dGTP. GTP + Formate <=> dGTP + CO2 + H2O (R11633, EC 1.1.98.6). Catalysed by ribonucleoside-triphosphate reductase (formate): CHIBA101_0149.
  IDP <=> ITP. ATP + IDP <=> ADP + ITP (R00722, EC 2.7.4.6). Catalysed by nucleoside-diphosphate kinase: CHIBA101_1728.
  ITP => IMP. ITP + H2O <=> IMP + Diphosphate (R00720, EC 3.6.1.66). Catalysed by XTP/dITP diphosphohydrolase: CHIBA101_1651.
  alpha-D-Ribose 1-phosphate <=> D-Ribose 5-phosphate (R01057, EC 5.4.2.2). Catalysed by phosphoglucomutase: CHIBA101_0049.
  XTP => Xanthosine 5'-phosphate. XTP + H2O <=> Xanthosine 5'-phosphate + Diphosphate (R02720, EC 3.6.1.66). Catalysed by XTP/dITP diphosphohydrolase: CHIBA101_1651.
  dIDP <=> dITP. ATP + dIDP <=> ADP + dITP (R03530, EC 2.7.4.6). Catalysed by nucleoside-diphosphate kinase: CHIBA101_1728.
  dITP => 2'-Deoxyinosine 5'-phosphate. dITP + H2O <=> 2'-Deoxyinosine 5'-phosphate + Diphosphate (R03531, EC 3.6.1.66). Catalysed by XTP/dITP diphosphohydrolase: CHIBA101_1651.
  Sulfate => Adenylyl sulfate. ATP + Sulfate <=> Diphosphate + Adenylyl sulfate (R00529, EC 2.7.7.4). Catalysed by sulfate adenylyltransferase subunit 1: CHIBA101_1744; sulfate adenylyltransferase subunit 2: CHIBA101_1743.
  Adenylyl sulfate => P1,P4-Bis(5'-adenosyl)tetraphosphate. Adenylyl sulfate + ATP <=> Sulfate + P1,P4-Bis(5'-adenosyl)tetraphosphate (R01618, EC 2.7.7.53). Catalysed by ATP adenylyltransferase: CHIBA101_1369.

The pathway described above: Purine metabolism - Actinomyces sp. Chiba101
KEGG pathway actc00230
Class: Metabolism > Nucleotide metabolism

[Modules complete in this genome]
  De novo purine biosynthesis, PRPP + glutamine => IMP (M00048)
  Adenine ribonucleotide biosynthesis, IMP => ADP,ATP (M00049)
  Guanine ribonucleotide biosynthesis, IMP => GDP,GTP (M00050)
  Deoxyribonucleotide biosynthesis, ADP/GDP/CDP/UDP => dATP/dGTP/dCTP/dUTP (M00053)
  PRPP biosynthesis, ribose-5P => PRPP (M00005)
